Organism: Roseateles asaccharophilus. Proteins placed by automatic annotation (unreviewed entries).

Member: preQ1 synthase (EC 1.7.1.13). Genes: queF (DFR39_10457, A0A4R6N3L8)
  7-aminomethyl-7-carbaguanine + 2 NADP(+) = 7-cyano-7-carbaguanine + 2 NADPH + 3 H(+) [RHEA:13409]
Member: tRNA-guanosine(34) preQ1 transglycosylase (EC 2.4.2.29). Genes: tgt (DFR39_101319, A0A4R6NCV8)
  7-aminomethyl-7-carbaguanine + guanosine(34) in tRNA = 7-aminomethyl-7-carbaguanosine(34) in tRNA + guanine [RHEA:24104]
Member: S-adenosylmethionine:tRNA ribosyltransferase-isomerase (EC 2.4.99.17). Genes: queA (DFR39_101329, A0A4R6NCW9)
  7-aminomethyl-7-carbaguanosine(34) in tRNA + S-adenosyl-L-methionine = epoxyqueuosine(34) in tRNA + adenine + L-methionine + 2 H(+) [RHEA:32155]
Member: epoxyqueuosine reductase (EC 1.17.99.6). Genes: queG (DFR39_104181, A0A4R6N3A3)
  epoxyqueuosine(34) in tRNA + AH2 = queuosine(34) in tRNA + A + H2O [RHEA:32159]

Pathway: tRNA-queuosine biosynthesis (trna modification) in Roseateles asaccharophilus.
